Pentose phosphate pathway in Methylobacter tundripaludum

Class: Carbohydrate degradation. Proteins placed by automatic annotation (unreviewed entries).

Sub-pathway: D-ribose 5-phosphate from D-ribulose 5-phosphate (non-oxidative stage)
Step 1 of 1: ribose-5-phosphate isomerase (EC 5.3.1.6). Genes: rpiA (B0F88_107133, A0A2S6H297), rpiA (B0F88_105131, A0A2S6H3F3)
  aldehydo-D-ribose 5-phosphate = D-ribulose 5-phosphate [RHEA:14657]

Sub-pathway: D-glyceraldehyde 3-phosphate and beta-D-fructose 6-phosphate from D-ribose 5-phosphate and D-xylulose 5-phosphate (non-oxidative stage)
Step 2 of 3: transaldolase (EC 2.2.1.2). Genes: tal (B0F88_103204, A0A2S6H5V0)
  D-sedoheptulose 7-phosphate + D-glyceraldehyde 3-phosphate = D-erythrose 4-phosphate + beta-D-fructose 6-phosphate [RHEA:17053]

Sub-pathway: D-ribulose 5-phosphate from D-glucose 6-phosphate (oxidative stage)
Step 1 of 3: glucose-6-phosphate dehydrogenase (NADP(+)) (EC 1.1.1.49); glucose-6-phosphate dehydrogenase [NAD(P)(+)] (EC 1.1.1.363). Genes: zwf (B0F88_10176, A0A2S6H7V8), zwf (B0F88_101416, A0A2S6H8S6)
  D-glucose 6-phosphate + NADP(+) = 6-phospho-D-glucono-1,5-lactone + NADPH + H(+) [RHEA:15841]
Step 2 of 3: 6-phosphogluconolactonase (EC 3.1.1.31). Genes: pgl (B0F88_101415, A0A2S6H902)
  6-phospho-D-glucono-1,5-lactone + H2O = 6-phospho-D-gluconate + H(+) [RHEA:12556]
